AGORA2 Flavobacterium cucumis DSM 18830: Galactose metabolism
Organism: Flavobacterium cucumis DSM 18830
3 reactions and 3 genes.

1. UTP-Glucose-1-Phosphate Uridylyltransferase, EC 2.7.7.9
   D-Glucose 1-phosphate + H+ + UTP <-> Diphosphate + UDPglucose  (cytosol)

2. UDPglucose 4-Epimerase, EC 5.1.3.2
   UDPglucose <-> UDP-D-galactose(2-)  (cytosol)
   Genes: BUE95_RS01725 or BUE95_RS08200

3. b-galactosidase, EC 3.2.1.23
   H2O + Lactose -> D-Galactose + D-glucose  (cytosol)
   Genes: BUE95_RS11635

Genes: BUE95_RS11635, BUE95_RS01725, BUE95_RS08200